Organism: Oryza alta
Source: MapMan bin assignment (PLAZA 5.0)

Genes assigned to this bin (27):
GWHGAZTO005172, GWHGAZTO006059, GWHGAZTO015636, GWHGAZTO020714, GWHGAZTO024806, GWHGAZTO026110, GWHGAZTO027389, GWHGAZTO043903, GWHGAZTO048241, GWHGAZTO048520, GWHGAZTO050775, GWHGAZTO050776, GWHGAZTO051135, GWHGAZTO057511, GWHGAZTO058365, GWHGAZTO067491, GWHGAZTO072342, GWHGAZTO076055, GWHGAZTO076057, GWHGAZTO077270, GWHGAZTO077271, GWHGAZTO091446, GWHGAZTO094809, GWHGAZTO095099, GWHGAZTO097232,
GWHGAZTO097594, GWHGAZTO097595

MapMan bin: Solute transport > carrier-mediated transport > APC superfamily > NCS-2 family > solute transporter (NAT)
Identifier: 24.2.3.3.2
Parent bin: Solute transport > carrier-mediated transport > APC superfamily > NCS-2 family
